RNA processing > RNA surveillance > mRNA deadenylation-dependent decay > mRNA deadenylation > CCR4-NOT complex > component NOT2
Sorghum bicolor, MapMan bin assignment (PLAZA 5.0)

Identifier: 16.4.2.1.2.4
Parent bin: RNA processing > RNA surveillance > mRNA deadenylation-dependent decay > mRNA deadenylation > CCR4-NOT complex

Genes assigned to this bin (2):
- LOC8064155 (probable NOT transcription complex subunit VIP2)
- LOC8081948 (probable NOT transcription complex subunit VIP2)
